AGORA2 Enterococcus gilvus ATCC BAA 350: CoA synthesis
Organism: Enterococcus gilvus ATCC BAA 350
8 reactions and 9 genes.

- apoprotein + CoA -> acyl carrier protein + H+ + adenosine 3,5-bismonophosphate(4-) in the cytosol. acyl-carrier protein synthase (EC 2.7.8.7), encoded by UKC_RS18745. MetaNetX MNXR81542.
- 2-Dehydropantoate + H+ + NADPH <-> NADP+ + (R)-Pantoate in the cytosol. 2 dehydropantoate 2 reductase (EC 1.1.1.169), encoded by UKC_RS11615 or (UKC_RS01805 or UKC_RS15330). MetaNetX MNXR1788.
- ATP + (R)-Pantothenate -> D-4-Phosphopantothenate + ADP + H+ in the cytosol. Pantothenate Kinase (EC 2.7.1.33), encoded by UKC_RS05915. Rhea 16376; KEGG R03018; MetaNetX MNXR103050.
- D-4-Phosphopantothenate + ATP + L-cysteine -> N-((R)-4-Phosphopantothenoyl)-L-cysteine + AMP + H+ + Diphosphate in the cytosol. Phosphopantothenate-Cysteine Ligase (EC 6.3.2.-, 6.3.2.5), encoded by UKC_RS15105. Rhea 25159; KEGG R04230; MetaNetX MNXR103120.
- N-((R)-4-Phosphopantothenoyl)-L-cysteine + H+ -> CO2 + Pantetheine 4-phosphate in the cytosol. Phosphopantothenoylcysteine Decarboxylase (EC 4.1.1.36), encoded by UKC_RS15105 and UKC_RS15110. Rhea 16796; KEGG R03269; MetaNetX MNXR103098.
- ATP + H+ + Pantetheine 4-phosphate -> Dephospho-CoA + Diphosphate in the cytosol. Phosphopantetheine Adenylyltransferase (Ec 2.7.7.3), encoded by UKC_RS12190. MetaNetX MNXR4514.
- ATP + Dephospho-CoA -> ADP + CoA + H+ in the cytosol. Dephospho Coenzyme A Kinase (EC 2.7.1.24), encoded by UKC_RS11925. Rhea 18248; KEGG R00130; MetaNetX MNXR97762.
- D-4-Phosphopantothenate + CTP + L-cysteine -> N-((R)-4-Phosphopantothenoyl)-L-cysteine + CMP + H+ + Diphosphate in the cytosol. (R)-4-Phosphopantothenate:L-Cysteine Ligase Ec:6.3.2.5, encoded by UKC_RS15105. MetaNetX MNXR4400.

Genes: UKC_RS18745, UKC_RS11925, UKC_RS11615, UKC_RS01805, UKC_RS15330, UKC_RS05915, UKC_RS15105, UKC_RS15110, UKC_RS12190